Riboflavin metabolism in Chryseobacterium scophthalmum DSM 16779
Subsystem of EMBL GEMs Chryseobacterium scophthalmum DSM 16779, a genome-scale metabolic model of Chryseobacterium scophthalmum DSM 16779. It holds 3 reactions and 4 genes.
The model file names no subsystems; reactions are grouped by the subsystem or pathway that their identifiers have in BiGG, VMH, KEGG or MetaCyc, so a group may be only a fragment of its pathway.

- FMN + H2O → Phosphate + Riboflavin in the cytosol. ACP1 FMN (EC 3.1.3.2), encoded by WP_074230573.1.
- GTP + 3 H2O → Formate + 2 H+ + Diphosphate + 2 5 Diamino 6 hydroxy 4 5 phosphoribosylamino pyrimidine in the cytosol. GTP cyclohydrolase II, encoded by WP_074230089.1 or WP_074231040.1.
- H+ + H2O + 2 5 Diamino 6 hydroxy 4 5 phosphoribosylamino pyrimidine → 5-Amino-6-(5'-phosphoribosylamino)uracil + Ammonium in the cytosol. Diaminohydroxyphosphoribosylaminopyrimidine deaminase, encoded by WP_074231126.1.

Genes: WP_074230573.1, WP_074231126.1, WP_074230089.1, WP_074231040.1